MapMan bin: External stimuli response > pathogen > effector-triggered immunity (ETI) network > TNL-mediated effector-triggered immunity > effector receptor (NLR)
Species: Punica granatum
Database: MapMan bin assignment (PLAZA 5.0)
Identifier: 26.9.2.1.1
Parent bin: External stimuli response > pathogen > effector-triggered immunity (ETI) network > TNL-mediated effector-triggered immunity

Genes assigned to this bin (44):
- PGR102G1004
- PGR065G0002
- PGR142G0894
- PGR142G2983
- PGR102G2303
- PGR031G3491
- PGR142G0007
- PGR142G3396
- PGR044G1274
- PGR102G0510
- PGR102G0476
- PGR142G3156
- PGR031G3643
- PGR004G0437
- PGR142G4245
- PGR004G2168
- PGR142G3334
- PGR102G1716
- PGR119G0184
- PGR044G1211
- PGR083G1087
- PGR031G2484
- PGR142G1610
- PGR044G2023
- PGR044G1624
- PGR044G1140
- PGR142G0152
- PGR142G2724
- PGR004G2738
- PGR102G2298
- PGR142G2421
- PGR042G3882
- PGR083G2261
- PGR102G1117
- PGR142G3250
- PGR142G0345
- PGR142G3812
- PGR142G2081
- PGR119G0377
- PGR142G0676
- PGR083G0956
- PGR142G2663
- PGR142G2088
- PGR142G2950
